# Polycyclic aromatic hydrocarbon degradation - Nocardia terpenica
KEGG pathway ntp00624
Organism: Nocardia terpenica (Prokaryotes > Bacteria > Actinomycetota > Nocardia)
The steps and any description are KEGG's general ones. This genome's genes are matched to them by orthology.
Class: Metabolism > Xenobiotics biodegradation and metabolism

Reactions:
Phthalate => cis-4,5-Dihydroxycyclohexa-1(6),2-diene-1,2-dicarboxylate. Phthalate + Oxygen + NADH + H+ <=> cis-4,5-Dihydroxycyclohexa-1(6),2-diene-1,2-dicarboxylate + NAD+ (R03630, EC 1.14.12.7). Catalysed by phthalate 4,5-dioxygenase: CRH09_08335.
3,4-Dihydroxybenzoate => 3-Carboxy-cis,cis-muconate. 3,4-Dihydroxybenzoate + Oxygen <=> 3-Carboxy-cis,cis-muconate (R01631, EC 1.13.11.3). Catalysed by protocatechuate 3,4-dioxygenase, alpha subunit: pcaG (CRH09_18555); protocatechuate 3,4-dioxygenase, beta subunit: pcaH (CRH09_18550).

Compounds on the reference map, across all species:
Catechol; 3,4-Dihydroxybenzoate; 3-Hydroxybenzoate; Salicylate; 3-Carboxy-cis,cis-muconate; 3-(2-Hydroxyphenyl)propanoate; Indanone; Phthalate; Dihydrocoumarin; Naphthalene-1,2-diol; 2-Carboxybenzaldehyde; Phenanthrene-3,4-diol; 1-Hydroxy-2-naphthoate; 3,4-Dihydroxyphthalate; 4,5-Dihydroxyphthalate; (+)-cis-3,4-Dihydrophenanthrene-3,4-diol; 4-Carboxy-2-hydroxymuconate semialdehyde; cis-4,5-Dihydroxycyclohexa-1(6),2-diene-1,2-dicarboxylate; (3S,4R)-3,4-Dihydroxycyclohexa-1,5-diene-1,4-dicarboxylate; Terephthalate; 4-Hydroxyphthalate; Fluoren-9-ol; Fluoren-9-one; Benzo[a]pyrene; Fluorene; 3,4-Dihydroxyfluorene; 2-Hydroxy-4-(1-oxo-1,3-dihydro-2H-inden-2-ylidene)-but-2-enoic acid; 2-Formyl-1-indanone; 3-Hydroxy-1-indanone; (+)-(3S,4R)-cis-3,4-Dihydroxy-3,4-dihydrofluorene; 3,4-Dihydroxy-3,4-dihydro-9-fluorenone; 4-Hydroxy-9-fluorenone; 1,2-Dihydroxyfluorene; 2-Hydroxy-4-(2-oxo-1,3-dihydro-2H-inden-1-ylidene)but-2-enoic acid; 1-Formyl-2-indanone; 2-Indanone; 3-Isochromanone; Phenanthrene; 2-Hydroxy-2H-benzo[h]chromene-2-carboxylate; cis-4-(1'-Hydroxynaphth-2'-yl)-2-oxobut-3-enoate; 1-Hydroxy-2-naphthaldehyde; trans-9(S),10(S)-Dihydrodiolphenanthrene; Phenanthrene-9,10-oxide; 9-Hydroxyphenanthrene; Phenanthrene-1,2-oxide; 1-Phenanthrol; 1-Methoxyphenanthrene; Anthracene; Pyrene; 1-Hydroxypyrene; (3Z)-4-(2-Carboxyphenyl)-2-oxobut-3-enoate; Anthracene-cis-1,2-dihydrodiol; 1,2-Anthracenediol; Anthracene-9,10-dihydrodiol; 9,10-Dihydroxyanthracene; Anthraquinone; 1-Methoxy-2-hydroxyanthracene; 3-(2-Carboxyvinyl)naphthalene-2-carboxylic acid; 4-(3-Hydroxy-2-naphthyl)-2-oxobut-3-enoic acid; 6,7-Benzocoumarin; 3-Hydroxy-2-naphthoate; 2,3-Dihydroxynaphthalene; 3-[6-(Carboxymethylene)cyclohexa-2,4-dien-1-ylidene]-2-oxopropanate; 1,2-Dihydrophthalic acid; 1-Hydro-1,1a-dihydroxy-9-fluorenone; 2,3-Dihydroxy-2'-carboxybiphenyl; 2-Hydroxy-6-oxo-6-(2-carboxyphenyl)-hexa-2,4-dienoate; cis-4,5-Dihydroxy-4,5-dihydropyrene; 4,5-Dihydroxypyrene; Pyrene-4,5-dione; Phenanthrene-4,5-dicarboxylate; Phenanthrene-4-carboxylate; Pyrene-4,5-oxide; trans-4,5-Dihydroxy-4,5-dihydropyrene; cis-3,4-Phenanthrenedihydrodiol-4-carboxylate; Pyrene-1,6-dione; Pyrene-1,8-dione; 1-Methoxypyrene; 1,6-Dimethoxypyrene; 1-Hydroxy-6-methoxypyrene; 1-Methoxypyrene-6,7-oxide; 1,6-Dihydroxypyrene; 1,8-Dihydroxypyrene; 1-Hydroxypyrene-6,7-oxide; 1-Hydroxypyrene-7,8-oxide; Pyrene-1,2-oxide; 1-Pyrenylsulfate; Benzo[a]pyrene-cis-4,5-dihydrodiol; cis-4-(7-Hydroxtpyren-8-yl)-2-oxobut-3-enoate; cis-4-(8-Hydroxypyren-7-yl)-2-oxobut-3-enoate; 7,8-Dihydropyrene-8-carboxylate; 7,8-Dihydropyrene-7-carboxylate; Benzo[a]pyrene-cis-7,8-dihydrodiol; Benzo[a]pyrene-cis-9,10-dihydrodiol; 4,5-Chrysenedicarboxylate; 9,10-Dihydroxybenzo[a]pyrene; 4,5-Dihydroxybenzo[a]pyrene; 11,12-Dihydroxybenzo[a]pyrene; 10-Oxabenzo[def]chrysen-9-one; 5-Chrysenecarboxylate; 4-Chrysenecarboxylate; Benzo[a]pyrene-cis-11,12-dihydrodiol; Benzo[a]pyrene-trans-11,12-dihydrodiol; Benzo[a]pyrene-11,12-epoxide; Phthalate 3,4-cis-dihydrodiol; 4-(2-Hydroxyethoxycarbonyl)benzoate; Poly(ethylene terephthalate)

Related pathways:
Benzoate degradation; Naphthalene degradation
